Spermidine biosynthesis in Rugamonas brunnea

Class: Amine and polyamine biosynthesis. Proteins placed by automatic annotation (unreviewed entries).

Sub-pathway: spermidine from putrescine
Step 1 of 1: spermidine synthase (EC 2.5.1.16). Genes: speE (H3H37_06480, A0A7W2EQB5)
  S-adenosyl 3-(methylsulfanyl)propylamine + putrescine = S-methyl-5'-thioadenosine + spermidine + H(+) [RHEA:12721]
